A KEGG organism pathway
Organism: Actinomyces gaoshouyii (Prokaryotes > Bacteria > Actinomycetota > Actinomyces)
Projected from a reference pathway through KEGG orthologs, so not all of it need apply to this organism.

Genes:
* B6G06_07310: DNA-directed RNA polymerase subunit beta [K03043; EC 2.7.7.6]
* B6G06_07305: DNA-directed RNA polymerase subunit beta' [K03046; EC 2.7.7.6]
* B6G06_07090: DNA-directed RNA polymerase subunit alpha [K03040; EC 2.7.7.6]
* B6G06_04345: DNA-directed RNA polymerase subunit omega [K03060; EC 2.7.7.6]

The pathway described above: RNA polymerase - Actinomyces gaoshouyii
KEGG pathway actp03020
Class: Genetic Information Processing > Transcription
